# Protein homeostasis > ubiquitin-proteasome system > 26S proteasome > 19S regulatory particle > ATPase components > regulatory component RPT3

Organism: Lolium perenne
Source: MapMan bin assignment (PLAZA 5.0)

Genes assigned to this bin (2):
- V3.Lp_chr6_0G8314
- V3.Lp_chr1_0G13180

Identifier: 19.2.5.2.1.3
Parent bin: Protein homeostasis > ubiquitin-proteasome system > 26S proteasome > 19S regulatory particle > ATPase components
